# Vwa1
Organism: Rattus norvegicus (translated from human by orthology)
Evidence: text mining, prediction, high-throughput screens or automatic expansion of pathway diagrams; not curated as such by hand
Identifier: Q642A6
Protein name: von Willebrand factor A domain-containing protein 1

Text-mined or predicted regulation:
1. A0A8I5ZMQ8 regulates transcription of Vwa1 [PAZAR, DoRothEA confidence D; PMID 20219941, 21795385]
2. Hnf4a regulates transcription of Vwa1 [PAZAR, DoRothEA confidence D; PMID 21646355]
3. Mitf regulates transcription of Vwa1 [PAZAR, DoRothEA confidence D; PMID 21258399]
4. Transcription factors without a cited paper, each regulates transcription of Vwa1: A6KC47 [PAZAR, DoRothEA confidence D]; Egr1 [JASPAR, PAZAR, DoRothEA confidence C]; Mbd2 [ReMap, DoRothEA confidence D]